Phytohormone action > salicylic acid > conjugation and degradation > UDP-dependent glycosyl transferase
Actinidia chinensis, MapMan bin assignment (PLAZA 5.0)

Identifier: 11.8.3.3
Parent bin: Phytohormone action > salicylic acid > conjugation and degradation

Genes assigned to this bin (1):
- Actinidia28971
